Autodegradation of Cdh1 by Cdh1:APC/C

Organism: Dictyostelium discoideum
Source: Reactome R-DDI-174084; GO: anaphase-promoting complex-dependent catabolic process (GO:0031145)

Inferred computationally, by protein orthology, from the curated human pathway; names of forms and residue numbers follow that pathway's proteins.

Parent pathway: APC/C-mediated degradation of cell cycle proteins

Evidence (PubMed): 15029244

Steps in order:

1. Multiubiquitination of APC/C-associated Cdh1
phospho-Cdh1:phospho-APC/C complex + 3 Ubiquitin → multiubiquitinated Cdh1 associated with APC/C
Location: nucleoplasm
Catalysed by: phospho-Cdh1:phospho-APC/C complex, ubiquitin-protein transferase activity (active unit: phosphorylated anaphase promoting complex (APC/C)) (EC 6.3.2.19)
Where:
  phospho-Cdh1:phospho-APC/C complex = complex of phospho-cdh1, phosphorylated anaphase promoting complex (APC/C)
  phospho-cdh1: with phosphorylated residue
  phosphorylated anaphase promoting complex (APC/C) = complex of ANAPC5, UBE2E1 (DDB_G0281833), ANAPC1, Homologues of UBE2D1, CDC26, anapc10, Ghost homologue of ANAPC7, anapc6, Ghost homologue of ANAPC15, anapc3, anapc11, ANAPC4, UBE2S, UBE2C, ANAPC2, anapc8, Ghost homologue of ANAPC16
  Homologues of UBE2D1 = any of UBE2D1 (DDB_G0290547), ubcB(1-147)
  Ubiquitin = any of Homologues of RPS27A(1-76), Homologues of UBB(77-152), Homologues of UBB(153-228), ubqO(1-76)
  Homologues of RPS27A(1-76) = any of ubqD(1-76), ubqF(1-76), ubqG(1-76), ubqI(1-76), ubqH(1-76), ubqJ(1-76), ubqB(1-76)
  Homologues of UBB(77-152) = any of ubqD(77-152), ubqF(77-152), ubqG(77-152), ubqI(77-152), ubqH(77-152), ubqJ(77-152), ubqB(77-152)
  Homologues of UBB(153-228) = any of ubqD(153-228), ubqF(153-228), ubqG(153-228), ubqI(153-228), ubqH(153-228), ubqJ(153-228), ubqB(153-228)
  multiubiquitinated Cdh1 associated with APC/C = complex of phospho-Cdh1:phospho-APC/C complex, 3 Ubiquitin
Evidence (PubMed): 15029244
Follows, from another pathway: Ubiquitination of cell cycle proteins targeted by the APC/C:Cdh1complex (in APC/C:Cdh1 mediated degradation of Cdc20 and other APC/C:Cdh1 targeted proteins in late mitosis/early G1)
Next: step 2

2. Degradation of multiubiquitinated Cdh1
multiubiquitinated Cdh1 associated with APC/C → 3 Ubiquitin + phosphorylated anaphase promoting complex (APC/C)
Location: nucleoplasm
Catalysed by: 26S proteasome, endopeptidase activity
Where:
  26S proteasome = complex of 20S core particle, 19S regulatory particle
  20S core particle = complex of 2 20S CP outer ring, 2 20S CP inner ring
  20S CP outer ring = complex of PSMA6, PSMA7, PSMA5, PSMA1, PSMA4, PSMA3, PSMA2
  20S CP inner ring = complex of PSMB7, PSMB3, PSMB2, Ghost homologue of PSMB1, PSMB5, PSMB6, psmB4-1
  19S regulatory particle = complex of 19S RP base, 19S RP lid
  19S RP base = complex of PSMD1, PSMC2:PSMC1:PSMD2, adrm1-2 (adrm1-1), PSMC3:PSMC6, PSMC4:PSMC5
  PSMC2:PSMC1:PSMD2 = complex of PSMD2, PSMC2:PSMC1
  PSMC2:PSMC1 = complex of PSMC1, PSMC2
  PSMC3:PSMC6 = complex of PSMC3, PSMC6
  PSMC4:PSMC5 = complex of PSMC5, PSMC4
  19S RP lid = complex of psmD8-2 (psmD8-1), 19S RP lid particle 2
  19S RP lid particle 2 = complex of 19S RP Lid Module 1, 19S RP lid particle 3
  19S RP Lid Module 1 = complex of PSMD11, PSMD7:PSMD12:PSMD13:PSMD14
  PSMD7:PSMD12:PSMD13:PSMD14 = complex of PSMD14, PSMD12, PSMD7, PSMD13
  19S RP lid particle 3 = complex of Ghost homologue of SEM1, PSMD3, PSMD6
Evidence (PubMed): 15029244

Genes (54): DDB_G0281833, DDB_G0290547, adrm1-1, anapc1, anapc10, anapc11, anapc2, anapc3, anapc4, anapc5, anapc6, anapc8, cdc26, cdh1, psmA1, psmA2, psmA3, psmA4, psmA5, psmA6, psmA7, psmB2, psmB3, psmB4-1, psmB5, psmB6, psmB7, psmC1, psmC2, psmC3, psmC4, psmC5, psmC6, psmD1, psmD11, psmD12, psmD13, psmD14, psmD2, psmD3, psmD6, psmD7, psmD8-1, ubcB, ube2c, ube2s, ubqB, ubqD, ubqF, ubqG, ubqH, ubqI, ubqJ, ubqO